(S)-3-hydroxy-3-methylglutaryl-CoA degradation in Gossypium gossypioides

Class: Metabolic intermediate metabolism. Proteins placed by automatic annotation (unreviewed entries).

Sub-pathway: acetoacetate from (S)-3-hydroxy-3-methylglutaryl-CoA
Step 1 of 1: hydroxymethylglutaryl-CoA lyase (EC 4.1.3.4). Genes: Gogos_016648 (A0A7J9B8F3), Gogos_015807 (A0A7J9C2Y2)
  (3S)-3-hydroxy-3-methylglutaryl-CoA = acetoacetate + acetyl-CoA [RHEA:24404]
